One subsystem of AGORA2 Leuconostoc argentinum KCTC 3773, a genome-scale metabolic model of Leuconostoc argentinum KCTC 3773, version 2.01: 11 reactions and 9 genes.
Reactions are grouped by the subsystem they have in other AGORA2 strains.

- D-ribulose 5-phosphate(2-) → 3,4-dihydroxy-2-butanone 4-phosphate + Formate + H+ in the cytoplasm. 3,4-Dihydroxy-2-butanone-4-phosphate synthase (EC 4.1.99.12), encoded by 886872.3.1342_6.peg. MetaNetX MNXR26412.
- 4-(1-D-Ribitylamino)-5-aminouracil + 3,4-dihydroxy-2-butanone 4-phosphate → 6,7-Dimethyl-8-(1-D-ribityl)lumazine + 2 H2O + phosphate in the cytoplasm. riboflavin synthase (EC 2.5.1.9), encoded by 886872.3.1340_8.peg. MetaNetX MNXR82301.
- 2 6,7-Dimethyl-8-(1-D-ribityl)lumazine → 4-(1-D-Ribitylamino)-5-aminouracil + Riboflavin in the cytoplasm. riboflavin synthase (EC 2.5.1.9), encoded by 886872.3.1343_10.peg. MetaNetX MNXR84099.
- ATP + Riboflavin → ADP + FMN + H+ in the cytoplasm. Riboflavin Kinase (EC 2.7.1.26), encoded by 886872.3.536_17_19.peg. KEGG R00549; MetaNetX MNXR103429.
- ATP + FMN + H+ → FAD + Diphosphate in the cytoplasm. FMN Adenylyltransferase (EC 2.7.7.2), encoded by 886872.3.536_17_19.peg. Rhea 17240; KEGG R00161; MetaNetX MNXR95501.
- GTP + 3 H2O → 2,5-Diamino-6-hydroxy-4-(5-phosphoribosylamino)-pyrimidine + Formate + 2 H+ + Diphosphate in the cytoplasm. GTP cyclohydrolase II (EC 3.5.4.25), encoded by 886872.3.1342_6.peg. MetaNetX MNXR2835.
- 2,5-Diamino-6-hydroxy-4-(5-phosphoribosylamino)-pyrimidine + H2O + H+ → 5-Amino-6-(5-phosphoribosylamino)uracil + Ammonium in the cytoplasm. diaminohydroxyphosphoribosylaminopyrimidine deaminase (EC 3.5.4.26), encoded by g.28083.CDS.1629 and g.28083.CDS.1629. MetaNetX MNXR82287.
- 5-Amino-6-(5-phosphoribosylamino)uracil + H+ + NADPH → 5-Amino-6-(5-phosphoribitylamino)uracil + NADP+ in the cytoplasm. 5-amino-6-(5-phosphoribosylamino)uracil reductase (EC 1.1.1.193), encoded by 886872.3.1344_2_5.peg. MetaNetX MNXR745.
- GTP + 3 H2O → 2,5-Diamino-6-(ribosylamino)-4-(3H)-pyrimidinone 5-phosphate + Formate + 2 H+ + Diphosphate in the cytoplasm. GTP cyclohydrolase II (25drapp) (EC 3.5.4.25), encoded by 886872.3.peg.1342.
- 2,5-Diamino-6-(ribosylamino)-4-(3H)-pyrimidinone 5-phosphate + H2O + H+ → 5-Amino-6-(5-phosphoribosylamino)uracil + Ammonium in the cytoplasm. diaminohydroxyphosphoribosylaminopryrimidine deaminase (25drapp) (EC 3.5.4.26), encoded by 886872.3.1344_2_5.peg.
- ATP + GTP → AMP + Guanosine 3-diphosphate 5-triphosphate + H+ in the cytoplasm. GTP diphosphokinase (EC 2.7.6.5), encoded by g.28083.CDS.304 or g.28083.CDS.775. MetaNetX MNXR69192.

Subsystem: Vitamin B2 metabolism